Organism: Wylensekiella montiformis. Proteins placed by automatic annotation (unreviewed entries).

Sub-pathway: D-glyceraldehyde 3-phosphate and glycerone phosphate from D-glucose
Step 1 of 4: hexokinase (EC 2.7.1.1). Genes: FYJ78_04245 (A0A6I2UQD1)
  D-fructose + ATP = D-fructose 6-phosphate + ADP + H(+) [RHEA:16125]
Step 2 of 4: glucose-6-phosphate isomerase (EC 5.3.1.9). Genes: pgi (FYJ78_00225, A0A6I2UTE0)
  alpha-D-glucose 6-phosphate = beta-D-fructose 6-phosphate [RHEA:11816]
Step 3 of 4: diphosphate--fructose-6-phosphate 1-phosphotransferase (EC 2.7.1.90). Genes: pfp (FYJ78_02015, A0A6I2UV49)
  beta-D-fructose 6-phosphate + diphosphate = beta-D-fructose 1,6-bisphosphate + phosphate + H(+) [RHEA:13613]
Step 3 of 4: 6-phosphofructokinase (EC 2.7.1.11). Genes: pfkA (FYJ78_04300, A0A6I2UVX2), pfkA (FYJ78_05100, A0A6I2UWW8)
  beta-D-fructose 6-phosphate + ATP = beta-D-fructose 1,6-bisphosphate + ADP + H(+) [RHEA:16109]

Sub-pathway: D-glyceraldehyde 3-phosphate from glycerone phosphate
Step 1 of 1: triose-phosphate isomerase (EC 5.3.1.1). Genes: tpiA (FYJ78_11605, A0A6I2V0C4)
  D-glyceraldehyde 3-phosphate = dihydroxyacetone phosphate [RHEA:18585]

Sub-pathway: pyruvate from D-glyceraldehyde 3-phosphate
Step 2 of 5: phosphoglycerate kinase (EC 2.7.2.3). Genes: pgk (FYJ78_11600, A0A6I2UUG0)
  (2R)-3-phosphoglycerate + ATP = (2R)-3-phospho-glyceroyl phosphate + ADP [RHEA:14801]
Step 3 of 5: phosphoglycerate mutase (2,3-diphosphoglycerate-dependent) (EC 5.4.2.11); phosphoglycerate mutase (2,3-diphosphoglycerate-independent) (EC 5.4.2.12). Genes: gpmI (FYJ78_11610, A0A6I2UZK1)
  (2R)-2-phosphoglycerate = (2R)-3-phosphoglycerate [RHEA:15901]
Step 4 of 5: phosphopyruvate hydratase (EC 4.2.1.11). Genes: eno (FYJ78_11450, A0A6I2UUD1)
  (2R)-2-phosphoglycerate = phosphoenolpyruvate + H2O [RHEA:10164]
Step 5 of 5: pyruvate kinase (EC 2.7.1.40). Genes: pyk (FYJ78_10430, A0A6I2V0W5)
  pyruvate + ATP = phosphoenolpyruvate + ADP + H(+) [RHEA:18157]

Pathway: glycolysis (carbohydrate degradation) in Wylensekiella montiformis.
